Organism: Thermomonas hydrothermalis. Proteins placed by automatic annotation (unreviewed entries).

Sub-pathway: AMP from ADP
Step 1 of 1: adenylate kinase (EC 2.7.4.3). Genes: adk (SAMN02745204_02187, A0A1M5AE38)
  AMP + ATP = 2 ADP [RHEA:12973]

Sub-pathway: AMP from adenine
Step 1 of 1: adenine phosphoribosyltransferase (EC 2.4.2.7). Genes: apt (SAMN02745204_02103, A0A1M5A3H1)
  AMP + diphosphate = 5-phospho-alpha-D-ribose 1-diphosphate + adenine [RHEA:16609]

Pathway: AMP biosynthesis via salvage pathway (purine metabolism) in Thermomonas hydrothermalis.
